A KEGG organism pathway
Organism: Planococcus antarcticus (Prokaryotes > Bacteria > Bacilli > Planococcus)
Genes are placed on KEGG's reference pathway by orthology. The organism may not use every step.

[Genes]
- BBH88_00140: tRNA-Met [K14230]
- BBH88_02750: tRNA-Met [K14230]
- BBH88_15035: tRNA-Met [K14230]
- BBH88_15045: tRNA-Met [K14230]
- BBH88_15050: tRNA-Met [K14230]
- BBH88_16130: tRNA-Met [K14230]
- BBH88_13535: molecular chaperone DnaK [K04043]
- BBH88_18415: chaperonin GroL [K04077; EC 5.6.1.7]

Name of this pathway: Integrated stress response (ISR) signaling pathway - Planococcus antarcticus
KEGG pathway pana04156
Class: Cellular Processes > Cell growth and death
